Glycerol degradation via glycerol kinase pathway in Mogibacterium kristiansenii

Class: Polyol metabolism. Proteins placed by automatic annotation (unreviewed entries).

Sub-pathway: sn-glycerol 3-phosphate from glycerol
Step 1 of 1: glycerol kinase (EC 2.7.1.30). Genes: glpK (FYJ65_08865, A0A6N7XAB1)
  glycerol + ATP = sn-glycerol 3-phosphate + ADP + H(+) [RHEA:21644]
